One subsystem of Gut microbiome atlas model msp_1784, a genome-scale metabolic model of Prevotella jejuni (metagenomic species pangenome msp_1784): 4 reactions.
The model file names no subsystems; reactions are grouped by the subsystem or pathway that their identifiers have in BiGG, VMH, KEGG or MetaCyc, so a group may be only a fragment of its pathway.

- Phosphate + Acetyl-CoA + H+ <=> CoA + Acetylphosphate in the cytosol. Acetyl-CoA:orthophosphate acetyltransferase (EC 2.3.1.8), no gene assigned.
- ADP + Acetylphosphate => ATP + Acetate + H+ in the cytosol. ATP:acetate phosphotransferase (EC 2.7.2.1, 2.7.2.15), no gene assigned.
- H2O + NAD + 3-Sulfinoalanine => NADH + H+ + L-Cysteate in the cytosol. rxn01758, no gene assigned.
- H+ + Taurine + (5-L-Glutamyl)-peptide <=> 5-Glutamyl-taurine + Peptide in the cytosol. (5-Glutamyl)-peptide:amino-acid 5-glutamyltransferase (EC 2.3.2.2), no gene assigned.

Subsystem: Taurine and hypotaurine metabolism